A KEGG organism pathway
Organism: Chitinimonas arctica (Prokaryotes > Bacteria > Betaproteobacteria > Chitinimonas)
Projected from a reference pathway through KEGG orthologs, so not all of it need apply to this organism.

Genes
- FNU76_10365: D-alanine--D-alanine ligase [K01921; EC 6.3.2.4]
- alr (FNU76_21705): alanine racemase [K01775; EC 5.1.1.1]
- FNU76_10395: UDP-N-acetylmuramoyl-tripeptide--D-alanyl-D-alanine ligase [K01929; EC 6.3.2.10]
- FNU76_10390: phospho-N-acetylmuramoyl-pentapeptide-transferase [K01000; EC 2.7.8.13]
- murG (FNU76_10375): undecaprenyldiphospho-muramoylpentapeptide beta-N-acetylglucosaminyltransferase [K02563; EC 2.4.1.227]

The pathway described above: Vancomycin resistance - Chitinimonas arctica
KEGG pathway cari01502
Class: Human Diseases > Drug resistance: antimicrobial
